Basal transcription factors - Paenibacillus pabuli
KEGG pathway ppab03022
Organism: Paenibacillus pabuli (Prokaryotes > Bacteria > Bacilli > Paenibacillus)
The steps and any description are KEGG's general ones. This genome's genes are matched to them by orthology.
Class: Genetic Information Processing > Transcription

Genes
  KET34_23570: helicase-associated domain-containing protein [K10843; EC 5.6.2.4]
  KET34_32305: PD-(D/E)XK nuclease family protein [K10844; EC 5.6.2.3]
